L-proline degradation into L-glutamate in Sphingomonas psychrotolerans

Class: Amino-acid degradation. Proteins placed by automatic annotation (unreviewed entries).

Sub-pathway: L-glutamate from L-proline
Step 2 of 2: L-glutamate gamma-semialdehyde dehydrogenase (EC 1.2.1.88); proline dehydrogenase (EC 1.5.5.2). Genes: putA (CVN68_00870, A0A2K8M9Z6)
  L-glutamate 5-semialdehyde + NAD(+) + H2O = L-glutamate + NADH + 2 H(+) [RHEA:30235]
  L-proline + a quinone = (S)-1-pyrroline-5-carboxylate + a quinol + H(+) [RHEA:23784]
